Tetrahydrofolate biosynthesis in Ruficoccus amylovorans

Class: Cofactor biosynthesis. Proteins placed by automatic annotation (unreviewed entries).

Sub-pathway: 2-amino-4-hydroxy-6-hydroxymethyl-7,8-dihydropteridine diphosphate from 7,8-dihydroneopterin triphosphate
Step 3 of 4: dihydroneopterin aldolase (EC 4.1.2.25). Genes: folB (H5P28_17520, A0A842HIU7)
  7,8-dihydroneopterin = 6-hydroxymethyl-7,8-dihydropterin + glycolaldehyde [RHEA:10540]

Sub-pathway: 5,6,7,8-tetrahydrofolate from 7,8-dihydrofolate
Step 1 of 1: dihydrofolate reductase (EC 1.5.1.3). Genes: H5P28_16295 (A0A842HK16)
  (6S)-5,6,7,8-tetrahydrofolate + NADP(+) = 7,8-dihydrofolate + NADPH + H(+) [RHEA:15009]

Not placed at a step:
Other members. Genes: folK (H5P28_17515, A0A842HI87)
